# Monofunctional C1-tetrahydrofolate synthase, mitochondrial (C-1-tetrahydrofolate synthase, cytoplasmic, Mthfd1, UniProt Q62808)

Organism: Rattus norvegicus
EC: 1.5.1.5; 3.5.4.9; 6.3.4.3
Copies in the complex: 2

## Reactions catalysed
Adenosine triphosphate + Tetrahydrofolic acid + Formic acid => Adenosine diphosphate + 10-Formyltetrahydrofolate + Phosphate